Pathway: Lysine biosynthesis - Streptomyces chengbuensis
KEGG pathway sche00300
Organism: Streptomyces chengbuensis (Prokaryotes > Bacteria > Actinomycetota > Streptomyces)
Projected from a reference pathway through KEGG orthologs, so not all of it need apply to this organism.
Class: Metabolism > Amino acid metabolism

## Lysine biosynthesis, succinyl-DAP pathway, aspartate => lysine (module M00016, complete in this genome)
Step 1: L-Aspartate => 4-Phospho-L-aspartate. ATP + L-Aspartate <=> ADP + 4-Phospho-L-aspartate (R00480, EC 2.7.2.4). Catalysed by aspartate kinase: QRN89_18955.
Step 2: 4-Phospho-L-aspartate => L-Aspartate 4-semialdehyde. L-Aspartate 4-semialdehyde + Orthophosphate + NADP+ <=> 4-Phospho-L-aspartate + NADPH + H+ (R02291, EC 1.2.1.11). Catalysed by aspartate-semialdehyde dehydrogenase: QRN89_11880, QRN89_18960.
Step 3: L-Aspartate 4-semialdehyde => (2S,4S)-4-Hydroxy-2,3,4,5-tetrahydrodipicolinate. L-Aspartate 4-semialdehyde + Pyruvate <=> (2S,4S)-4-Hydroxy-2,3,4,5-tetrahydrodipicolinate + H2O (R10147, EC 4.3.3.7). Catalysed by 4-hydroxy-tetrahydrodipicolinate synthase: dapA (QRN89_07720), QRN89_23565, dapA (QRN89_25655).
Step 4: (2S,4S)-4-Hydroxy-2,3,4,5-tetrahydrodipicolinate => 2,3,4,5-Tetrahydrodipicolinate. 2,3,4,5-Tetrahydrodipicolinate + NAD+ + H2O <=> (2S,4S)-4-Hydroxy-2,3,4,5-tetrahydrodipicolinate + NADH + H+ (R04198, EC 1.17.1.8). Catalysed by 4-hydroxy-tetrahydrodipicolinate reductase: dapB (QRN89_25630). Alternatively: 2,3,4,5-Tetrahydrodipicolinate + NADP+ + H2O <=> (2S,4S)-4-Hydroxy-2,3,4,5-tetrahydrodipicolinate + NADPH + H+ (R04199, EC 1.17.1.8). Catalysed by 4-hydroxy-tetrahydrodipicolinate reductase: dapB.
Step 5: 2,3,4,5-Tetrahydrodipicolinate => N-Succinyl-2-L-amino-6-oxoheptanedioate. Succinyl-CoA + 2,3,4,5-Tetrahydrodipicolinate + H2O <=> CoA + N-Succinyl-2-L-amino-6-oxoheptanedioate (R04365, EC 2.3.1.117). Catalysed by 2,3,4,5-tetrahydropyridine-2,6-dicarboxylate N-succinyltransferase: dapD (QRN89_07730).
Step 6: N-Succinyl-2-L-amino-6-oxoheptanedioate <=> N-Succinyl-LL-2,6-diaminoheptanedioate. N-Succinyl-LL-2,6-diaminoheptanedioate + 2-Oxoglutarate <=> N-Succinyl-2-L-amino-6-oxoheptanedioate + L-Glutamate (R04475, EC 2.6.1.17). Catalysed by acetylornithine/N-succinyldiaminopimelate aminotransferase: QRN89_05965; N-succinyldiaminopimelate aminotransferase: QRN89_18735.
Step 7: N-Succinyl-LL-2,6-diaminoheptanedioate => LL-2,6-Diaminoheptanedioate. N-Succinyl-LL-2,6-diaminoheptanedioate + H2O <=> Succinate + LL-2,6-Diaminoheptanedioate (R02734, EC 3.5.1.18). Catalysed by succinyl-diaminopimelate desuccinylase: dapE (QRN89_22600).
Step 8: LL-2,6-Diaminoheptanedioate <=> meso-2,6-Diaminoheptanedioate (R02735, EC 5.1.1.7). Catalysed by diaminopimelate epimerase: dapF (QRN89_25875).
Step 9: meso-2,6-Diaminoheptanedioate => L-Lysine. meso-2,6-Diaminoheptanedioate <=> L-Lysine + CO2 (R00451, EC 4.1.1.20). Catalysed by diaminopimelate decarboxylase: QRN89_03375, QRN89_13925, lysA (QRN89_23815), lysA (QRN89_27870).

## Further reactions
* meso-2,6-Diaminoheptanedioate => UDP-N-acetylmuramoyl-L-alanyl-gamma-D-glutamyl-meso-2,6-diaminopimelate. ATP + UDP-N-acetylmuramoyl-L-alanyl-D-glutamate + meso-2,6-Diaminoheptanedioate <=> ADP + Orthophosphate + UDP-N-acetylmuramoyl-L-alanyl-gamma-D-glutamyl-meso-2,6-diaminopimelate (R02788, EC 6.3.2.13). Catalysed by UDP-N-acetylmuramoyl-L-alanyl-D-glutamate--2,6-diaminopimelate ligase: QRN89_08675.
* UDP-N-acetylmuramoyl-L-alanyl-gamma-D-glutamyl-meso-2,6-diaminopimelate => UDP-N-acetylmuramoyl-L-alanyl-D-glutamyl-6-carboxy-L-lysyl-D-alanyl-D-alanine. ATP + UDP-N-acetylmuramoyl-L-alanyl-gamma-D-glutamyl-meso-2,6-diaminopimelate + D-Alanyl-D-alanine <=> ADP + Orthophosphate + UDP-N-acetylmuramoyl-L-alanyl-D-glutamyl-6-carboxy-L-lysyl-D-alanyl-D-alanine (R04617, EC 6.3.2.10). Catalysed by UDP-N-acetylmuramoyl-tripeptide--D-alanyl-D-alanine ligase: murF (QRN89_08670).
* L-Homoserine <=> L-Aspartate 4-semialdehyde. L-Homoserine + NAD+ <=> L-Aspartate 4-semialdehyde + NADH + H+ (R01773, EC 1.1.1.3). Catalysed by homoserine dehydrogenase: QRN89_23820.
* L-Homoserine <=> L-Aspartate 4-semialdehyde. L-Homoserine + NADP+ <=> L-Aspartate 4-semialdehyde + NADPH + H+ (R01775, EC 1.1.1.3). Catalysed by homoserine dehydrogenase: QRN89_23820.

## Modules complete in this genome
* Lysine biosynthesis, succinyl-DAP pathway, aspartate => lysine (M00016)
